A KEGG organism pathway
Organism: Pseudomonas bambusae (Prokaryotes > Bacteria > other Gammaproteobacteria > Pseudomonas)
Genes are placed on KEGG's reference pathway by orthology. The organism may not use every step.
Only part of this genome's gene assignments is listed here.

Interactions and regulation (reference wiring, genes placed by orthology):
  lpxA activates KDO2-lipid A.

Genes:
  lpxA (AAEO81_24665): UDP-N-acetylglucosamine acyltransferase [K00677; EC 2.3.1.129]
  AAEO81_08460: phosphoethanolamine--lipid A transferase [K03760; EC 2.7.8.43]
  AAEO81_19080: efflux RND transporter permease subunit [K18138]

Name of this pathway: Cationic antimicrobial peptide (CAMP) resistance - Pseudomonas bambusae
KEGG pathway pbab01503
Class: Human Diseases > Drug resistance: antimicrobial
